Pathway: Nucleotide excision repair - Sphingobium wenxiniae
KEGG pathway sbd03420
Organism: Sphingobium wenxiniae (Prokaryotes > Bacteria > Alphaproteobacteria > Sphingobium)
Genes are placed on KEGG's reference pathway by orthology. The organism may not use every step.
Class: Genetic Information Processing > Replication and repair

Nucleotide excision repair (NER) is a mechanism to recognize and repair bulky DNA damage caused by compounds, environmental carcinogens, and exposure to UV-light. In humans hereditary defects in the NER pathway are linked to at least three diseases: xeroderma pigmentosum (XP), Cockayne syndrome (CS), and trichothiodystrophy (TTD). The repair of damaged DNA involves at least 30 polypeptides within two different sub-pathways of NER known as transcription-coupled repair (TCR-NER) and global genome repair (GGR-NER). TCR refers to the expedited repair of lesions located in the actively transcribed strand of genes by RNA polymerase II (RNAP II). In GGR-NER the first step of damage recognition involves XPC-hHR23B complex together with XPE complex (in prokaryotes, uvrAB complex). The following steps of GGR-NER and TCR-NER are similar.

## Genes
* ATN00_16505: transcription-repair coupling factor [K03723; EC 5.6.2.4]
* ATN00_17815: ABC-ATPase UvrA [K03701]
* ATN00_21495: excinuclease ABC subunit
* ATN00_06330: excinuclease ABC subunit
* ATN00_21490: excinuclease ABC subunit
* ATN00_14505: excinuclease ABC subunit
